Regulon: PGSC0003DMG400000027 targets
Species: Solanum tuberosum
Database: PlantRegMap
Method: promoter scan with the factor's binding motif, no further support

Genes with the motif in their promoter (1078):
PGSC0003DMG400023435 PGSC0003DMG402009490 PGSC0003DMG400021554 PGSC0003DMG400016253 PGSC0003DMG400002253 PGSC0003DMG400026760 PGSC0003DMG400034587 PGSC0003DMG400026130 PGSC0003DMG400000256 PGSC0003DMG400015576 PGSC0003DMG400017398 PGSC0003DMG400036006 PGSC0003DMG400022628 PGSC0003DMG401024894 PGSC0003DMG400006829 PGSC0003DMG402002635 PGSC0003DMG400046257 PGSC0003DMG400037114 PGSC0003DMG400023264 PGSC0003DMG400037793 PGSC0003DMG400046577 PGSC0003DMG400042369 PGSC0003DMG400006487 PGSC0003DMG400032570 PGSC0003DMG400005760
PGSC0003DMG400019195 PGSC0003DMG400042962 PGSC0003DMG400043531 PGSC0003DMG400038826 PGSC0003DMG400025001 PGSC0003DMG400016920 PGSC0003DMG400046885 PGSC0003DMG400043484 PGSC0003DMG401021252 PGSC0003DMG400039537 PGSC0003DMG400008939 PGSC0003DMG400043438 PGSC0003DMG400002381 PGSC0003DMG400008131 PGSC0003DMG401030595 PGSC0003DMG400044115 PGSC0003DMG400007478 PGSC0003DMG400014547 PGSC0003DMG400007898 PGSC0003DMG400041450 RBCS PGSC0003DMG400024587 PGSC0003DMG400046013 PGSC0003DMG400010867 PGSC0003DMG400034344
PGSC0003DMG402019255 PGSC0003DMG400001687 PGSC0003DMG400024006 PGSC0003DMG400018193 PGSC0003DMG400043525 PGSC0003DMG400000206 PGSC0003DMG400007180 PGSC0003DMG400003792 PGSC0003DMG400035310 PGSC0003DMG400014392 PGSC0003DMG400012633 PGSC0003DMG400005245 PGSC0003DMG400036937 PGSC0003DMG400039507 PGSC0003DMG401001308 PGSC0003DMG400024991 PGSC0003DMG400020315 PGSC0003DMG400006592 PGSC0003DMG400021123 PGSC0003DMG402028574 PGSC0003DMG400015200 PGSC0003DMG400027162 PGSC0003DMG400029860 PGSC0003DMG400004909 PGSC0003DMG400012948
PGSC0003DMG400040971 PGSC0003DMG400009986 PGSC0003DMG400013146 PGSC0003DMG402025647 PGSC0003DMG402008678 PGSC0003DMG400007645 PGSC0003DMG400024244 PGSC0003DMG400024825 PGSC0003DMG400014063 PGSC0003DMG400041091 PGSC0003DMG400027369 PGSC0003DMG400027151 PGSC0003DMG400004998 PGSC0003DMG401010449 PGSC0003DMG400031303 PGSC0003DMG400001183 PGSC0003DMG400015190 PGSC0003DMG400017586 PGSC0003DMG400034490 PGSC0003DMG401028586 PGSC0003DMG401021841 PGSC0003DMG400008439 PGSC0003DMG400005083 PGSC0003DMG400007949 PGSC0003DMG400004607
PGSC0003DMG401031436 PGSC0003DMG400002789 PGSC0003DMG400018498 PGSC0003DMG400041412 PGSC0003DMG400024261 PGSC0003DMG400014184 PGSC0003DMG400044245 PGSC0003DMG400018916 PGSC0003DMG400006834 PGSC0003DMG400000945 PGSC0003DMG400035061 PGSC0003DMG400016633 PGSC0003DMG400001161 PGSC0003DMG400007565 PGSC0003DMG402010071 PGSC0003DMG400009824 PGSC0003DMG400031288 PGSC0003DMG400023964 PGSC0003DMG400031796 PGSC0003DMG400029484 PGSC0003DMG400041563 PGSC0003DMG400038471 PGSC0003DMG402019736 PGSC0003DMG400021939 PGSC0003DMG402011224
PGSC0003DMG400008160 PGSC0003DMG400007004 PGSC0003DMG400041697 PGSC0003DMG400032200 PGSC0003DMG400003967 PGSC0003DMG402024038 PGSC0003DMG400041883 PGSC0003DMG400027635 PGSC0003DMG400021993 PGSC0003DMG400013975 PGSC0003DMG400025135 PGSC0003DMG400020372 PGSC0003DMG400016608 PGSC0003DMG400040097 PGSC0003DMG400004822 PGSC0003DMG400004401 PGSC0003DMG400039980 PGSC0003DMG400030395 PGSC0003DMG400018119 PGSC0003DMG400034349 PGSC0003DMG400036780 PGSC0003DMG400022385 PGSC0003DMG400029309 PGSC0003DMG400037970 PGSC0003DMG400012515
PGSC0003DMG400008123 PGSC0003DMG400011484 PGSC0003DMG400022414 PGSC0003DMG400002758 PGSC0003DMG400031535 PGSC0003DMG400010231 PGSC0003DMG400022199 PGSC0003DMG401022603 PGSC0003DMG401000410 PGSC0003DMG400014770 PGSC0003DMG401013245 PGSC0003DMG400037801 PGSC0003DMG400017862 PGSC0003DMG400038310 PGSC0003DMG400001876 PGSC0003DMG401018646 PGSC0003DMG400041992 PGSC0003DMG400025819 PGSC0003DMG400037564 PGSC0003DMG400015601 PGSC0003DMG400039954 PGSC0003DMG400030321 PGSC0003DMG400014268 PGSC0003DMG400019744 PGSC0003DMG400017027
PGSC0003DMG400042489 PGSC0003DMG400027533 PGSC0003DMG400025093 PGSC0003DMG400007886 PGSC0003DMG400030374 PGSC0003DMG400044865 PGSC0003DMG400027088 PGSC0003DMG400001779 PGSC0003DMG400004621 PGSC0003DMG400025015 PGSC0003DMG400008259 PGSC0003DMG400000840 PGSC0003DMG400001770 PGSC0003DMG400000331 PGSC0003DMG400036217 PGSC0003DMG400045777 PGSC0003DMG400043188 PGSC0003DMG400006995 PGSC0003DMG400009210 PGSC0003DMG400015276 PGSC0003DMG400020081 PGSC0003DMG400002124 PGSC0003DMG400029158 PGSC0003DMG400022305 PGSC0003DMG400042068
PGSC0003DMG403031202 PGSC0003DMG400028214 PGSC0003DMG400039599 PGSC0003DMG400031818 PGSC0003DMG400043493 PGSC0003DMG400024125 PGSC0003DMG400027997 PGSC0003DMG400012616 PGSC0003DMG400017299 PGSC0003DMG400009912 PGSC0003DMG400022729 PGSC0003DMG400040452 PGSC0003DMG400019644 PGSC0003DMG400004118 PGSC0003DMG400044600 PGSC0003DMG400019791 PGSC0003DMG402030580 PGSC0003DMG400015500 PGSC0003DMG400031109 PGSC0003DMG400009575 PGSC0003DMG400029727 PGSC0003DMG400014774 PGSC0003DMG400023479 PGSC0003DMG400017152 PGSC0003DMG400022471
PGSC0003DMG400015265 PGSC0003DMG400013070 PGSC0003DMG400039950 PGSC0003DMG400021169 PGSC0003DMG400043662 PGSC0003DMG402010480 PGSC0003DMG400043975 PGSC0003DMG401000515 PGSC0003DMG400038269 PGSC0003DMG400018720 PGSC0003DMG400036882 PGSC0003DMG401010492 PGSC0003DMG400043213 PGSC0003DMG400026413 PGSC0003DMG400001496 PGSC0003DMG400041610 PGSC0003DMG400041771 PGSC0003DMG402027913 PGSC0003DMG400006090 PGSC0003DMG400018446 PGSC0003DMG400033642 PGSC0003DMG400028479 PGSC0003DMG400010118 PGSC0003DMG400017508 PGSC0003DMG400011650
PGSC0003DMG400016261 PGSC0003DMG400001904 PGSC0003DMG401016214 PGSC0003DMG400006531 PGSC0003DMG400016313 PGSC0003DMG400035231 PGSC0003DMG400043325 PGSC0003DMG400025735 PGSC0003DMG400023797 PGSC0003DMG400037939 PGSC0003DMG400032226 PGSC0003DMG400002763 PGSC0003DMG400014573 PGSC0003DMG400007334 PGSC0003DMG400001822 PGSC0003DMG400009568 PGSC0003DMG400035582 PGSC0003DMG400001417 PGSC0003DMG400000926 PGSC0003DMG400000811 PGSC0003DMG401024510 PGSC0003DMG400010092 PGSC0003DMG400023450 PGSC0003DMG400020113 PGSC0003DMG400000741
PGSC0003DMG400000421 PGSC0003DMG400001965 PGSC0003DMG400014910 PGSC0003DMG400003683 PGSC0003DMG402022195 PGSC0003DMG400018130 PGSC0003DMG400045089 PGSC0003DMG400045463 PGSC0003DMG400025212 PGSC0003DMG400019661 PGSC0003DMG401008349 PGSC0003DMG402029257 PGSC0003DMG401030580 PGSC0003DMG400006048 PGSC0003DMG400040900 PGSC0003DMG400001789 PGSC0003DMG400044831 PGSC0003DMG400018399 PGSC0003DMG400015444 PGSC0003DMG400001233 PGSC0003DMG400036545 PGSC0003DMG402026306 PGSC0003DMG400026851 PGSC0003DMG400022139 PGSC0003DMG402003973
PGSC0003DMG400033689 PGSC0003DMG400000468 PGSC0003DMG400014776 PGSC0003DMG400025939 PGSC0003DMG400017954 PGSC0003DMG400022335 PGSC0003DMG400030334 PGSC0003DMG400025882 PGSC0003DMG400041530 PGSC0003DMG400010351 PGSC0003DMG400000166 PGSC0003DMG400002261 PGSC0003DMG401004120 PGSC0003DMG400034632 PGSC0003DMG400014391 PGSC0003DMG400000348 PGSC0003DMG400014311 PGSC0003DMG400000635 PGSC0003DMG401003937 PGSC0003DMG400003686 PGSC0003DMG400005081 PGSC0003DMG400041175 PGSC0003DMG400037047 PGSC0003DMG400043837 PGSC0003DMG400014663
PGSC0003DMG400037894 PGSC0003DMG400028277 PGSC0003DMG400006249 PGSC0003DMG400041748 PGSC0003DMG400034382 PGSC0003DMG400014507 PGSC0003DMG400028594 PGSC0003DMG400039218 PGSC0003DMG400035000 PGSC0003DMG400023458 PGSC0003DMG400019997 PGSC0003DMG400015442 PGSC0003DMG400046125 PGSC0003DMG400033072 PGSC0003DMG400034876 PGSC0003DMG400001595 PGSC0003DMG400018314 PGSC0003DMG400016469 PGSC0003DMG400024743 PGSC0003DMG400035813 PGSC0003DMG400024837 PGSC0003DMG400006395 PGSC0003DMG400001455 PGSC0003DMG400024059 PGSC0003DMG400046156
PGSC0003DMG400007140 PGSC0003DMG400040799 PGSC0003DMG402010449 PGSC0003DMG400020362 PGSC0003DMG400002313 PGSC0003DMG400046188 PGSC0003DMG400036481 PGSC0003DMG400024655 PGSC0003DMG400014771 PGSC0003DMG400013924 PGSC0003DMG400001597 PGSC0003DMG400028144 PGSC0003DMG400000069 PGSC0003DMG400028345 PGSC0003DMG400020431 PGSC0003DMG402023991 PGSC0003DMG400032535 PGSC0003DMG400011163 PGSC0003DMG400011520 PGSC0003DMG400042933 PGSC0003DMG400018114 PGSC0003DMG400039786 PGSC0003DMG400018378 PGSC0003DMG400043793 PGSC0003DMG400020268
PGSC0003DMG400003511 PGSC0003DMG400016219 PGSC0003DMG400030083 PGSC0003DMG400012503 PGSC0003DMG400005305 PGSC0003DMG400020580 PGSC0003DMG400021434 PGSC0003DMG401024284 PGSC0003DMG400041726 PGSC0003DMG400001066 PGSC0003DMG400015768 PGSC0003DMG400005967 PGSC0003DMG400010263 PGSC0003DMG400026095 PGSC0003DMG400038994 PGSC0003DMG400028192 PGSC0003DMG400021433 PGSC0003DMG400024531 PGSC0003DMG400012712 PGSC0003DMG401028565 PGSC0003DMG400021596 PGSC0003DMG400044174 PGSC0003DMG400005667 PGSC0003DMG400007849 PGSC0003DMG400007123
PGSC0003DMG400040921 PGSC0003DMG400008255 PGSC0003DMG400042552 PGSC0003DMG400046145 PGSC0003DMG400014779 PGSC0003DMG400017567 PGSC0003DMG400036477 PGSC0003DMG400023942 PGSC0003DMG400038095 PGSC0003DMG401015043 PGSC0003DMG400004670 PGSC0003DMG400019406 PGSC0003DMG400023618 PGSC0003DMG400013288 PGSC0003DMG401005720 PGSC0003DMG400012876 PGSC0003DMG400005130 PGSC0003DMG400041495 PGSC0003DMG400047275 PGSC0003DMG400041379 PGSC0003DMG400047291 PGSC0003DMG400011997 PGSC0003DMG402003005 PGSC0003DMG400025606 PGSC0003DMG400041063
PGSC0003DMG400013933 PGSC0003DMG400005409 PGSC0003DMG400018930 PGSC0003DMG401015876 PGSC0003DMG400020046 PGSC0003DMG400041796 PGSC0003DMG400025868 PGSC0003DMG400006890 PGSC0003DMG401024517 PGSC0003DMG400000377 PGSC0003DMG400030683 PGSC0003DMG400021336 PGSC0003DMG400025265 PGSC0003DMG400012798 PGSC0003DMG400038055 PGSC0003DMG402015686 PGSC0003DMG400021767 PGSC0003DMG400007883 PGSC0003DMG400043939 PGSC0003DMG402018475 PGSC0003DMG400007836 PGSC0003DMG400016450 PGSC0003DMG400023559 PGSC0003DMG400011629 PGSC0003DMG400034797
PGSC0003DMG402017043 PGSC0003DMG400006828 PGSC0003DMG401005711 PGSC0003DMG400007258 PGSC0003DMG400004986 PGSC0003DMG400008781 PGSC0003DMG400011083 PGSC0003DMG400044589 PGSC0003DMG400002534 PGSC0003DMG400003564 PGSC0003DMG400000347 PGSC0003DMG400046864 PGSC0003DMG400025398 PGSC0003DMG400028468 PGSC0003DMG400025115 PGSC0003DMG400020252 PGSC0003DMG400036815 PGSC0003DMG400018800 PGSC0003DMG400021559 PGSC0003DMG400037204 PGSC0003DMG400044885 PGSC0003DMG400004854 PGSC0003DMG402001531 PGSC0003DMG400011999 PGSC0003DMG400020160
PGSC0003DMG400007321 PGSC0003DMG400039577 PGSC0003DMG400040236 PGSC0003DMG400037700 PGSC0003DMG400026501 PGSC0003DMG401013782 PGSC0003DMG400001006 PGSC0003DMG403013914 PGSC0003DMG400012138 PGSC0003DMG400019281 PGSC0003DMG400006969 PGSC0003DMG400038029 PGSC0003DMG401030805 PGSC0003DMG400024920 PGSC0003DMG400002634 PGSC0003DMG400020014 PGSC0003DMG400020064 PGSC0003DMG400018901 PGSC0003DMG400000850 PGSC0003DMG400027363 PGSC0003DMG400041317 PGSC0003DMG400046432 PGSC0003DMG400013850 PGSC0003DMG400022031 PGSC0003DMG400004470
PGSC0003DMG400030748 PGSC0003DMG400007915 PGSC0003DMG400023483 PGSC0003DMG400019983 PGSC0003DMG400012659 PGSC0003DMG400040246 PGSC0003DMG400027567 PGSC0003DMG400035448 PGSC0003DMG400001659 PGSC0003DMG400019316 PGSC0003DMG400018140 PGSC0003DMG400031106 PGSC0003DMG400016951 PGSC0003DMG400022612 PGSC0003DMG400021853 PGSC0003DMG400017060 PGSC0003DMG400010417 PGSC0003DMG400027923 PGSC0003DMG400007268 PGSC0003DMG400030824 PGSC0003DMG400046565 PGSC0003DMG400015555 PGSC0003DMG400021980 PGSC0003DMG400000642 PGSC0003DMG400018398
PGSC0003DMG400003437 PGSC0003DMG400005284 PGSC0003DMG400019872 PGSC0003DMG400005465 PGSC0003DMG401012433 PGSC0003DMG400009455 PGSC0003DMG400038718 PGSC0003DMG400025377 PGSC0003DMG400021142 PGSC0003DMG400039634 PGSC0003DMG400010294 PGSC0003DMG400015913 PGSC0003DMG402022150 PGSC0003DMG400039605 PGSC0003DMG400035841 PGSC0003DMG400016423 PGSC0003DMG400041794 PGSC0003DMG400011617 PGSC0003DMG401017380 PGSC0003DMG400006860 PGSC0003DMG400045818 PGSC0003DMG400022785 PGSC0003DMG400014132 PGSC0003DMG400004921 PGSC0003DMG400006483
PGSC0003DMG401009863 PGSC0003DMG400008740 PGSC0003DMG400016417 PGSC0003DMG400027479 PGSC0003DMG400018502 PGSC0003DMG400014772 PGSC0003DMG400042102 PGSC0003DMG400033687 PGSC0003DMG400003887 PGSC0003DMG400025542 PGSC0003DMG400025121 PGSC0003DMG400043861 PGSC0003DMG400039078 PGSC0003DMG400035351 PGSC0003DMG400039660 PGSC0003DMG400034696 PGSC0003DMG400007181 PGSC0003DMG400016149 PGSC0003DMG400028579 PGSC0003DMG400013241 PGSC0003DMG400029412 PGSC0003DMG400037198 PGSC0003DMG400035349 PGSC0003DMG400025747 PGSC0003DMG400029832
PGSC0003DMG400020725 PGSC0003DMG400043223 PGSC0003DMG400004731 PGSC0003DMG400018017 PGSC0003DMG400042878 PGSC0003DMG400018091 PGSC0003DMG400000544 PGSC0003DMG400031212 PGSC0003DMG400024637 PGSC0003DMG400020384 PGSC0003DMG400008246 PGSC0003DMG400042085 PGSC0003DMG400015478 PGSC0003DMG400035997 PGSC0003DMG400023699 PGSC0003DMG400012756 PGSC0003DMG400047089 PGSC0003DMG400002989 PGSC0003DMG400024575 PGSC0003DMG400037812 PGSC0003DMG400019727 PGSC0003DMG401016888 PGSC0003DMG400026425 PGSC0003DMG400038390 PGSC0003DMG400004908
PGSC0003DMG400008536 PGSC0003DMG400042705 PGSC0003DMG400012571 PGSC0003DMG400030433 PGSC0003DMG400008695 PGSC0003DMG400014956 PGSC0003DMG400034591 PGSC0003DMG400001257 PGSC0003DMG400035205 PGSC0003DMG400015659 PGSC0003DMG400005609 PGSC0003DMG400025917 PGSC0003DMG400025161 PGSC0003DMG400012448 PGSC0003DMG400035445 PGSC0003DMG400029704 PGSC0003DMG400044665 PGSC0003DMG400026110 PGSC0003DMG400005875 PGSC0003DMG400026864 PGSC0003DMG400030171 PGSC0003DMG400044758 PGSC0003DMG400038934 PGSC0003DMG400034369 PGSC0003DMG400012630
PGSC0003DMG400005043 PGSC0003DMG400013485 PGSC0003DMG400014641 PGSC0003DMG400005200 PGSC0003DMG401027564 PGSC0003DMG403013245 PGSC0003DMG401011204 PGSC0003DMG400038971 PGSC0003DMG400013880 PGSC0003DMG401021901 PGSC0003DMG401018705 PGSC0003DMG400021348 PGSC0003DMG400005494 PGSC0003DMG400003743 PGSC0003DMG400019658 PGSC0003DMG400021445 PGSC0003DMG401023866 PGSC0003DMG400006788 PGSC0003DMG400023249 PGSC0003DMG400035801 PGSC0003DMG400045544 PGSC0003DMG400003912 PGSC0003DMG400017879 PGSC0003DMG400039342 PGSC0003DMG400026236
PGSC0003DMG400009513 PGSC0003DMG400021384 PGSC0003DMG401029508 PGSC0003DMG400026788 PGSC0003DMG400036796 PGSC0003DMG400039784 PGSC0003DMG400014248 PGSC0003DMG400025125 PGSC0003DMG400044961 STWAAEIRD PGSC0003DMG400015450 PGSC0003DMG400017965 PGSC0003DMG400028897 PGSC0003DMG400045388 PGSC0003DMG400039274 PGSC0003DMG400034917 PGSC0003DMG400008447 PGSC0003DMG400027225 PGSC0003DMG400027188 PGSC0003DMG400014615 PGSC0003DMG400010880 GAME9 PGSC0003DMG400002681 PGSC0003DMG400041049 PGSC0003DMG401021870
PGSC0003DMG400037705 PGSC0003DMG400020241 PGSC0003DMG400009754 PGSC0003DMG400043936 PGSC0003DMG400045159 PGSC0003DMG400007262 PGSC0003DMG400045246 PGSC0003DMG402014805 PGSC0003DMG400027397 PGSC0003DMG400036684 PGSC0003DMG400042533 PGSC0003DMG400040428 PGSC0003DMG400022081 PGSC0003DMG400010236 PGSC0003DMG400000577 PGSC0003DMG402010492 PGSC0003DMG400030253 PGSC0003DMG400031848 PGSC0003DMG400011619 PGSC0003DMG400032493 PGSC0003DMG400035977 PGSC0003DMG400020622 PGSC0003DMG400035390 PGSC0003DMG401000860 PGSC0003DMG400003701
PGSC0003DMG400045528 PGSC0003DMG400046950 PGSC0003DMG400021547 PGSC0003DMG400034501 PGSC0003DMG400003576 PGSC0003DMG400040458 PGSC0003DMG400038050 PGSC0003DMG400013656 PGSC0003DMG401026974 PGSC0003DMG401003893 PGSC0003DMG400013260 PGSC0003DMG400006945 PGSC0003DMG400020812 PGSC0003DMG400020885 PGSC0003DMG400041822 PGSC0003DMG400033631 PGSC0003DMG400041558 PGSC0003DMG400017787 PGSC0003DMG400028728 PGSC0003DMG400016715 PGSC0003DMG400007339 PGSC0003DMG400044927 PGSC0003DMG400016208 PGSC0003DMG400017571 PGSC0003DMG400014204
PGSC0003DMG400043979 PGSC0003DMG400008575 PGSC0003DMG400038089 PGSC0003DMG400010969 PGSC0003DMG400037583 PGSC0003DMG400008914 PGSC0003DMG400020983 PGSC0003DMG400018779 PGSC0003DMG400040482 PGSC0003DMG400027600 PGSC0003DMG400011810 PGSC0003DMG400032103 PGSC0003DMG400042441 PGSC0003DMG400037629 PGSC0003DMG400018317 PGSC0003DMG400041297 PGSC0003DMG402031803 PGSC0003DMG400007809 PGSC0003DMG401007871 PGSC0003DMG400022173 PGSC0003DMG400006887 PGSC0003DMG400035383 PGSC0003DMG402016933 PGSC0003DMG400002201 PGSC0003DMG400000977
PGSC0003DMG400009052 PGSC0003DMG400024804 PGSC0003DMG402029703 PGSC0003DMG400022498 PGSC0003DMG401026387 PGSC0003DMG400001983 PGSC0003DMG402027166 PGSC0003DMG400012261 PGSC0003DMG400008108 PGSC0003DMG400024313 PGSC0003DMG400042081 PGSC0003DMG400002225 PGSC0003DMG400000319 PGSC0003DMG400044845 PGSC0003DMG400038657 PGSC0003DMG400032270 PGSC0003DMG400045519 PGSC0003DMG400011473 PGSC0003DMG400019900 PGSC0003DMG400016118 PGSC0003DMG402020473 PGSC0003DMG400041676 PGSC0003DMG400000255 PGSC0003DMG401005658 PGSC0003DMG400012191
PGSC0003DMG400024072 PGSC0003DMG400012445 PGSC0003DMG400004122 PGSC0003DMG400010794 PGSC0003DMG400026954 PGSC0003DMG400038828 PGSC0003DMG400024370 PGSC0003DMG400029415 PGSC0003DMG400035680 PGSC0003DMG400020260 PGSC0003DMG400024255 PGSC0003DMG400005611 PGSC0003DMG400017285 PGSC0003DMG400046675 PGSC0003DMG400030449 PGSC0003DMG400020070 PGSC0003DMG400000995 PGSC0003DMG402028616 PGSC0003DMG400046678 PGSC0003DMG400028433 PGSC0003DMG400002484 PGSC0003DMG400018823 PGSC0003DMG400035324 PGSC0003DMG400000861 PGSC0003DMG402024871
PGSC0003DMG400010913 PGSC0003DMG400022449 PGSC0003DMG400046487 PGSC0003DMG400045598 PGSC0003DMG400035372 PGSC0003DMG400024926 PGSC0003DMG400016538 PGSC0003DMG402028027 PGSC0003DMG402028532 PGSC0003DMG400013098 PGSC0003DMG400025003 PGSC0003DMG400027478 PGSC0003DMG400024026 PGSC0003DMG400028514 PGSC0003DMG400024993 PGSC0003DMG400004231 PGSC0003DMG400037771 PGSC0003DMG400030530 PGSC0003DMG400001733 PGSC0003DMG400003512 PGSC0003DMG400026128 PGSC0003DMG400000395 PGSC0003DMG400006965 PGSC0003DMG400039006 PGSC0003DMG400013431
PGSC0003DMG400035917 PGSC0003DMG400037890 PGSC0003DMG400020947 PGSC0003DMG400034951 PGSC0003DMG400009511 PGSC0003DMG402029009 PGSC0003DMG400025932 PGSC0003DMG400043046 PGSC0003DMG400038972 PGSC0003DMG400013677 PGSC0003DMG400027792 PGSC0003DMG400031863 PGSC0003DMG400046859 PGSC0003DMG400031117 PGSC0003DMG400032276 PGSC0003DMG400013249 PGSC0003DMG400007867 PGSC0003DMG400030823 PGSC0003DMG400012246 PGSC0003DMG401030725 PGSC0003DMG400008030 PGSC0003DMG400010234 PGSC0003DMG400012559 PGSC0003DMG400018663 PGSC0003DMG400030168
PGSC0003DMG400024475 PGSC0003DMG401008799 PGSC0003DMG400023366 PGSC0003DMG400019465 PGSC0003DMG400007568 PGSC0003DMG400027819 PGSC0003DMG400004804 PGSC0003DMG400020851 PGSC0003DMG400046906 PGSC0003DMG400036608 PGSC0003DMG400027473 PGSC0003DMG400008738 PGSC0003DMG400039216 PGSC0003DMG400030345 PGSC0003DMG400015550 PGSC0003DMG400024003 PGSC0003DMG400016167 PGSC0003DMG400011287 PGSC0003DMG400018917 PGSC0003DMG400045107 PGSC0003DMG400010326 PGSC0003DMG400014296 PGSC0003DMG400008960 PGSC0003DMG400014384 PGSC0003DMG400031230
PGSC0003DMG401002701 PGSC0003DMG400010821 PGSC0003DMG400029845 PGSC0003DMG400020583 PGSC0003DMG400008523 PGSC0003DMG400035904 PGSC0003DMG400023828 PGSC0003DMG400003474 PGSC0003DMG400003748 PGSC0003DMG401016495 PGSC0003DMG400027468 PGSC0003DMG400037566 PGSC0003DMG400004035 PGSC0003DMG400020162 PGSC0003DMG400007231 PGSC0003DMG400045121 PGSC0003DMG400000584 PGSC0003DMG400003992 PGSC0003DMG400044985 PGSC0003DMG400046380 PGSC0003DMG400012822 PGSC0003DMG400011071 PGSC0003DMG400006442 PGSC0003DMG400005492 PGSC0003DMG400044611
PGSC0003DMG400034958 PGSC0003DMG400032550 PGSC0003DMG400012999 PGSC0003DMG400006866 PGSC0003DMG400028009 PGSC0003DMG400019516 PGSC0003DMG400005560 PGSC0003DMG400021838 PGSC0003DMG400030889 PGSC0003DMG400021777 PGSC0003DMG400010166 PGSC0003DMG400013089 PGSC0003DMG400024699 PGSC0003DMG402030469 PGSC0003DMG400016797 PGSC0003DMG400004674 PGSC0003DMG400004699 PGSC0003DMG400013857 PGSC0003DMG400033067 PGSC0003DMG400046449 PGSC0003DMG400011483 PGSC0003DMG401013892 PGSC0003DMG400043465 PGSC0003DMG400031266 PGSC0003DMG400043740
PGSC0003DMG400004549 PGSC0003DMG401022784 PGSC0003DMG401027350 PGSC0003DMG400019605 PGSC0003DMG400007002 PGSC0003DMG400007574 PGSC0003DMG400004393 PGSC0003DMG400046250 PGSC0003DMG400008676 PGSC0003DMG401028570 PGSC0003DMG400039490 PGSC0003DMG401026486 PGSC0003DMG400040110 PGSC0003DMG402013278 PGSC0003DMG400018747 PGSC0003DMG400042224 PGSC0003DMG400012847 PGSC0003DMG400035903 PGSC0003DMG400005064 PGSC0003DMG400029790 PGSC0003DMG400008325 PGSC0003DMG400018665 PGSC0003DMG400032534 PGSC0003DMG400002564 PGSC0003DMG400001635
PGSC0003DMG400026091 PGSC0003DMG400036287 PGSC0003DMG400012757 PGSC0003DMG400030318 PGSC0003DMG400045576 PGSC0003DMG400037350 PGSC0003DMG400007059 PGSC0003DMG400041032 PGSC0003DMG400023995 PGSC0003DMG400001448 PGSC0003DMG400014090 PGSC0003DMG400026912 PGSC0003DMG400006389 PGSC0003DMG400026229 PGSC0003DMG400018738 PGSC0003DMG400002030 PGSC0003DMG401034099 PGSC0003DMG400017737 PGSC0003DMG401000567 PGSC0003DMG400019142 PGSC0003DMG400015687 PGSC0003DMG400027212 PGSC0003DMG400046284 PGSC0003DMG400027899 PGSC0003DMG400005021
PGSC0003DMG400027046 PGSC0003DMG400041098 PGSC0003DMG400041155 PGSC0003DMG400043928 PGSC0003DMG400000325 PGSC0003DMG400019617 PGSC0003DMG401029354 PGSC0003DMG400010532 PGSC0003DMG400027888 PGSC0003DMG400006568 PGSC0003DMG400039656 PGSC0003DMG400044742 PGSC0003DMG400002852 PGSC0003DMG400028104 PGSC0003DMG400028254 PGSC0003DMG400017854 PGSC0003DMG400012547 PGSC0003DMG400041423 PGSC0003DMG402007871 MLO PGSC0003DMG400029347 PGSC0003DMG400036668 PGSC0003DMG400043780 PGSC0003DMG400037180 PGSC0003DMG400007534
PGSC0003DMG400019693 PGSC0003DMG400026295 PGSC0003DMG400021557 PGSC0003DMG400012765 PGSC0003DMG400021425 PGSC0003DMG400018469 PGSC0003DMG400028526 PGSC0003DMG400000208 PGSC0003DMG400016634 PGSC0003DMG400043044 PGSC0003DMG400033066 PGSC0003DMG400012759 PGSC0003DMG400029834 PGSC0003DMG400041182 PGSC0003DMG400015810 PGSC0003DMG400009966 PGSC0003DMG400024950 PGSC0003DMG400027011 PGSC0003DMG400033353 PGSC0003DMG400039999 PGSC0003DMG400019971 PGSC0003DMG400016656 PGSC0003DMG400005192 PGSC0003DMG400014363 PGSC0003DMG400030892
PGSC0003DMG400021983 SKT3 PGSC0003DMG400011579 PGSC0003DMG400022727 PGSC0003DMG400028559 PGSC0003DMG400015323 PGSC0003DMG400039118 PGSC0003DMG400023361 PGSC0003DMG400021804 PGSC0003DMG400014009 PGSC0003DMG400023683 PGSC0003DMG400044102 PGSC0003DMG400026360 PGSC0003DMG400037460 PGSC0003DMG400016143 PGSC0003DMG400007546 PGSC0003DMG400035143 PGSC0003DMG400017913 PGSC0003DMG400004694 PGSC0003DMG400002922 rps15 PGSC0003DMG400040967 PGSC0003DMG400015769 PGSC0003DMG400038164 PGSC0003DMG400022366
PGSC0003DMG400024414 PGSC0003DMG400008403 PGSC0003DMG400006019 PGSC0003DMG400041158 PGSC0003DMG400040940 PGSC0003DMG400034416 PGSC0003DMG400010660 PGSC0003DMG400017561 PGSC0003DMG400044924 PGSC0003DMG400034431 PGSC0003DMG400042056 PGSC0003DMG400014824 PGSC0003DMG402030822 PGSC0003DMG400018150 PGSC0003DMG400044186 PGSC0003DMG400043124 PGSC0003DMG401001383 PGSC0003DMG400004371 PGSC0003DMG400027746 PGSC0003DMG400024392 PGSC0003DMG402000554 PGSC0003DMG400038398 PGSC0003DMG400019277 PGSC0003DMG401029142 PGSC0003DMG400007169
PGSC0003DMG400003569 PGSC0003DMG400023966 PGSC0003DMG400008957
